AGORA2 Pediococcus acidilactici ERR2221316: Aminosugar metabolism
Organism: Pediococcus acidilactici ERR2221316
12 reactions and 14 genes.
Reactions are grouped by the subsystem they have in other AGORA2 strains.

reaction | equation | compartment | EC | gene rule | PMID
N-Acetylneuraminate lyase | N-acetylneuraminate -> N-acetyl-D-mannosamine + Pyruvate | cytoplasm | 4.1.3.3 | ERR2221316.contigs.RAST.CDS.66 | -
N-Acetyl-D-Mannosamine Kinase | N-acetyl-D-mannosamine + ATP -> N-acetyl-D-mannosamine 6-phosphate(2-) + ADP + H+ | cytoplasm | 2.7.1.60 | ERR2221316.contigs.RAST.CDS.40 or ERR2221316.contigs.RAST.CDS.1522 | -
N-acetylmannosamine 6-phosphate epimerase | N-acetyl-D-mannosamine 6-phosphate(2-) <-> N-acetyl-D-glucosamine 6-phosphate(2-) | cytoplasm | 5.1.3.9 | ERR2221316.contigs.RAST.CDS.38 | -
N-Acetylglucosamine-6-Phosphate Deacetylase | N-acetyl-D-glucosamine 6-phosphate(2-) + H2O -> Acetate + D-Glucosamine 6-phosphate | cytoplasm | 3.5.1.25 | ERR2221316.contigs.RAST.CDS.528 or ERR2221316.contigs.RAST.CDS.1240 | -
Glucosamine-6-Phosphate Deaminase | D-Glucosamine 6-phosphate + H2O -> D-Fructose 6-phosphate + Ammonium | cytoplasm | 3.5.99.6 | ERR2221316.contigs.RAST.CDS.733 | -
Glutamine-Fructose-6-Phosphate Transaminase | D-Fructose 6-phosphate + L-glutamine -> D-Glucosamine 6-phosphate + L-glutamate | cytoplasm | 2.6.1.16 | ERR2221316.contigs.RAST.CDS.583 | -
UDP-N-acetyl-D-glucosamine 2-epimerase (Hydrolysis) | H2O + UDP-N-acetyl-alpha-D-glucosamine(2-) <-> N-acetyl-D-mannosamine + H+ + UDP | cytoplasm | 3.2.1.183, 5.1.3.14, 5.1.3.7 | ERR2221316.contigs.RAST.CDS.1275 | -
UDP-N-Acetylglucosamine Diphosphorylase | N-Acetyl-D-glucosamine 1-phosphate + H+ + UTP -> Diphosphate + UDP-N-acetyl-alpha-D-glucosamine(2-) | cytoplasm | 2.7.7.23 | ERR2221316.contigs.RAST.CDS.199 and ERR2221316.contigs.RAST.CDS.199 | -
UDP-N-acetylglucosamine 2-epimerase | UDP-N-acetyl-alpha-D-glucosamine(2-) <-> UDP-N-acetyl-D-mannosamine | cytoplasm | 5.1.3.14 | ERR2221316.contigs.RAST.CDS.1275 | -
beta-1,4-N-acetylmannosaminyltransferase | UDP-N-acetyl-D-mannosamine + Undecaprenyl diphospho N-acetyl-glucosamine <-> N-Acetyl-beta-D-mannosaminyl-1,4-N-acetyl-D- glucosaminyldiphosphoundecaprenol + H+ + UDP | cytoplasm | 2.4.1.187 | ERR2221316.contigs.RAST.CDS.526 | -
UDP-N-Acetylglucosamine 4-Epimerase | UDP-N-acetyl-alpha-D-glucosamine(2-) <-> UDP-N-acetyl-D-galactosamine(2-) | cytoplasm | 5.1.3.7 | ERR2221316.contigs.RAST.CDS.1533 or ERR2221316.contigs.RAST.CDS.471 | -
UDP-N-acetylglucosamine 1-carboxyvinyltransferase (EC 2.5.1.7) | Phosphoenolpyruvate + UDP-N-acetyl-alpha-D-glucosamine(2-) <-> phosphate + UDP-N-acetyl-3-O-(1-carboxyvinyl)-D-glucosamine | cytoplasm | 2.5.1.7 | ERR2221316.contigs.RAST.CDS.1037 | -

Genes: ERR2221316.contigs.RAST.CDS.66, ERR2221316.contigs.RAST.CDS.528, ERR2221316.contigs.RAST.CDS.1240, ERR2221316.contigs.RAST.CDS.38, ERR2221316.contigs.RAST.CDS.40, ERR2221316.contigs.RAST.CDS.1522, ERR2221316.contigs.RAST.CDS.733, ERR2221316.contigs.RAST.CDS.583, ERR2221316.contigs.RAST.CDS.526, ERR2221316.contigs.RAST.CDS.1275, ERR2221316.contigs.RAST.CDS.1533, ERR2221316.contigs.RAST.CDS.471, ERR2221316.contigs.RAST.CDS.1037, ERR2221316.contigs.RAST.CDS.199